Cell division > cytokinesis > endoplasmic reticulum (ER) reorganisation
Arabidopsis thaliana, MapMan bin assignment (MapMan store resource 532)

Identifier: 13.4.5
Parent bin: Cell division > cytokinesis
Child terms with annotated genes: Cell division > cytokinesis > endoplasmic reticulum (ER) reorganisation > ER-tubule curvature-inducing protein (Reticulon) (15); Cell division > cytokinesis > endoplasmic reticulum (ER) reorganisation > ER tubulae formation factor (RHD3/RL) (3); Cell division > cytokinesis > endoplasmic reticulum (ER) reorganisation > regulatory E3 ubiquitin protein ligase (LUNAPARK) (2); Cell division > cytokinesis > endoplasmic reticulum (ER) reorganisation > ER body formation factor (NAIP) (3)

Cell division > cytokinesis > endoplasmic reticulum (ER) reorganisation > ER-tubule curvature-inducing protein (Reticulon) (15):
- BTI3 (VIRB2-interacting protein 3)
- AT1G68230 (Reticulon family protein)
- AT3G54120 (Reticulon family protein)
- AT3G10260 (Reticulon family protein)
- BTI1 (VIRB2-interacting protein 1)
- RTNLB3 (Reticulan like protein B3)
- AT2G46170 (Reticulon family protein)
- AT4G01230 (Reticulon family protein)
- BTI2 (VIRB2-interacting protein 2)
- AT2G15280 (Reticulon family protein)
- AT3G61560 (Reticulon family protein)
- RTNLB13 (Reticulan like protein B13)
- AT3G18260 (Reticulon family protein)
- AT3G19460 (Reticulon family protein)
- AT3G10915 (Reticulon family protein)

Cell division > cytokinesis > endoplasmic reticulum (ER) reorganisation > ER tubulae formation factor (RHD3/RL) (3):
AT1G72960, RHD3, RL2

Cell division > cytokinesis > endoplasmic reticulum (ER) reorganisation > regulatory E3 ubiquitin protein ligase (LUNAPARK) (2):
AT2G24330, AT4G31080

Cell division > cytokinesis > endoplasmic reticulum (ER) reorganisation > ER body formation factor (NAIP) (3):
AT1G16520, AT4G15545, AT1G56080
